EMBL GEMs Gordonia polyisoprenivorans VH2: Tyrosine, Tryptophan, and Phenylalanine Metabolism
Organism: Gordonia polyisoprenivorans VH2
19 reactions and 21 genes.
The model file names no subsystems; reactions are grouped by the subsystem or pathway that their identifiers have in BiGG, VMH, KEGG or MetaCyc, so a group may be only a fragment of its pathway.

reaction | equation | compartment | EC | gene rule | PMID
3-deoxy-D-arabino-heptulosonate 7-phosphate synthetase | D-Erythrose 4-phosphate + H2O + Phosphoenolpyruvate => 2-Dehydro-3-deoxy-D-arabino-heptonate 7-phosphate + Phosphate | cytosol | 2.5.1.54 | GPOL_RS07625 [WP_014359427_1] or GPOL_RS14030 [WP_014360366_1] | -
3-dehydroquinate synthase | 2-Dehydro-3-deoxy-D-arabino-heptonate 7-phosphate => 3-Dehydroquinate + Phosphate | cytosol | 4.2.3.4 | aroB [WP_014359912_1] | -
3-dehydroquinate dehydratase, irreversible | 3-Dehydroquinate => 3-Dehydroshikimate + H2O | cytosol | 4.2.1.10 | aroQ [WP_014358508_1] | -
Shikimate dehydrogenase | 3-Dehydroshikimate + H+ + NADPH <=> NADP+ + Shikimate | cytosol | 1.1.1.282 | GPOL_RS17635 [WP_006370383_1] or GPOL_RS25490 [WP_014362169_1] or WP_043456428.1 | -
Shikimate kinase | ATP + Shikimate => ADP + H+ + Shikimate 5-phosphate | cytosol | 2.7.1.71 | GPOL_RS11185 [WP_043456430_1] | -
3-phosphoshikimate 1-carboxyvinyltransferase | Phosphoenolpyruvate + Shikimate 5-phosphate <=> 5-O-(1-Carboxyvinyl)-3-phosphoshikimate + Phosphate | cytosol | 2.5.1.19 | aroA [WP_014360883_1] | -
Chorismate synthase | 5-O-(1-Carboxyvinyl)-3-phosphoshikimate => Chorismate + Phosphate | cytosol | 4.2.3.5 | aroC [WP_043456429_1] | -
Anthranilate synthase | Chorismate + L-Glutamine => Anthranilate + L-Glutamate + H+ + Pyruvate | cytosol | 4.1.3.27 | GPOL_RS13595 [WP_014360301_1] | -
Anthranilate phosphoribosyltransferase | Anthranilate + 5-Phospho-alpha-D-ribose 1-diphosphate => Diphosphate + N-(5-Phospho-D-ribosyl)anthranilate | cytosol | 2.4.2.18 | trpD [WP_014360377_1] | -
Phosphoribosylanthranilate isomerase (irreversible) | N-(5-Phospho-D-ribosyl)anthranilate => 1-(2-Carboxyphenylamino)-1-deoxy-D-ribulose 5-phosphate | cytosol | 5.3.1.24 | priA [WP_014360305_1] | -
Indole-3-glycerol-phosphate synthase | 1-(2-Carboxyphenylamino)-1-deoxy-D-ribulose 5-phosphate + H+ => C'-(3-Indolyl)-glycerol 3-phosphate + CO2 + H2O | cytosol | 4.1.1.48 | trpC [WP_006371430_1] | -
Tryptophan synthase (indoleglycerol phosphate) | C'-(3-Indolyl)-glycerol 3-phosphate + L-Serine => Glyceraldehyde 3-phosphate + H2O + L-Tryptophan | cytosol | 4.2.1.20 | trpA [WP_014360298_1] and trpB [WP_014360299_1] | -
Tryptophan synthase (indoleglycerol phosphate) | C'-(3-Indolyl)-glycerol 3-phosphate => Glyceraldehyde 3-phosphate + Indole | cytosol | 4.2.1.20 | trpA [WP_014360298_1] and trpB [WP_014360299_1] | -
Tryptophan synthase (indole) | Indole + L-Serine => H2O + L-Tryptophan | cytosol | 4.2.1.20 | GPOL_RS24865 [WP_014362060_1] or (trpA [WP_014360298_1] and trpB [WP_014360299_1]) | -
Phenylalanine transaminase | 2-Oxoglutarate + L-Phenylalanine <=> L-Glutamate + Phenylpyruvate | cytosol | 2.6.1.9 | GPOL_RS22105 [WP_014361607_1] or GPOL_RS16240 [WP_043456608_1] | -
Tyrosine transaminase | 2-Oxoglutarate + L-Tyrosine <=> 3-(4-Hydroxyphenyl)pyruvate + L-Glutamate | cytosol | 2.6.1.1, 2.6.1.5, 2.6.1.57 | GPOL_RS16240 [WP_043456608_1] | -
Chorismate mutase | Chorismate => Prephenate | cytosol | 5.4.99.5 | - | -
Prephenate dehydrogenase | NAD+ + Prephenate => 3-(4-Hydroxyphenyl)pyruvate + CO2 + NADH | cytosol | 1.3.1.12 | GPOL_RS23875 [WP_014361886_1] | -
Prephenate dehydratase | H+ + Prephenate => CO2 + H2O + Phenylpyruvate | cytosol | 4.2.1.91 | pheA [WP_014358459_1] | -

Genes: trpD, GPOL_RS13595, aroC, GPOL_RS07625, GPOL_RS14030, aroB, aroQ, trpC, GPOL_RS22105, GPOL_RS16240, GPOL_RS23875, pheA, priA, aroA, GPOL_RS17635, GPOL_RS25490, WP_043456428.1, GPOL_RS11185, trpA, trpB, GPOL_RS24865